One subsystem of YL32 (AGStecher/OMM12-Resource), a genome-scale metabolic model of Enterocloster clostridioformis: 6 reactions and 1 gene.

1. Dodecanoyl-[acyl-carrier-protein] hydrolase, EC 3.1.2.21
   H2O + Dodecanoyl-ACP => H+ + ACP + ddca  (cytosol)
   Genes: QQR00491_1

2. fatty-acyl-ACP hydrolase, EC 3.1.2.14
   H2O + Decanoyl-ACP => H+ + ACP + Decanoate  (cytosol)

3. fatty-acyl-ACP hydrolase, EC 3.1.2.14
   H2O + Myristoyl-ACP => H+ + ACP + Myristic acid  (cytosol)

4. fatty-acyl-ACP hydrolase, EC 3.1.2.14
   H2O + Octanoyl-ACP => H+ + ACP + octanoate  (cytosol)

5. fatty-acyl-ACP hydrolase, EC 3.1.2.14
   H2O + Octadecanoyl-ACP => H+ + ACP + ocdca  (cytosol)

6. RXN-9548, EC 3.1.2.14
   H2O + Stearoyl-[acyl-carrier protein] => H+ + ACP + ocdca  (cytosol)

Subsystem: acyl-[acyl-carrier protein] thioesterase pathway